EMBL GEMs Paraburkholderia rhizoxinica HKI 454: Nucleotide Salvage Pathway
Organism: Paraburkholderia rhizoxinica HKI 454
73 reactions and 46 genes.
The model file names no subsystems; reactions are grouped by the subsystem or pathway that their identifiers have in BiGG, VMH, KEGG or MetaCyc, so a group may be only a fragment of its pathway.

- AMP + ATP ⇌ 2 ADP in the cytosol. Adenylate kinase (EC 2.7.4.3), encoded by WP_013434282.1.
- AMP + GTP ⇌ ADP + GDP in the cytosol. Adentylate kinase (GTP) (EC 2.7.4.4), encoded by WP_013434282.1.
- ATP → CAMP + Diphosphate in the cytosol. Adenylate cyclase (EC 4.6.1.1), encoded by WP_013433888.1.
- CAMP + H2O → AMP + H+ in the cytosol. 3',5'-cyclic-nucleotide phosphodiesterase (EC 3.1.4.53), encoded by WP_013428948.1.
- AMP + H2O → Adenine + Alpha-D-Ribose 5-phosphate in the cytosol. AMP nucleosidase (EC 3.2.2.4), encoded by WP_013434659.1.
- Adenine + H+ + H2O → Hypoxanthine + Ammonium in the cytosol. Adenine deaminase (EC 3.5.4.2), encoded by WP_013436326.1.
- Hypoxanthine + 5-Phospho-alpha-D-ribose 1-diphosphate → IMP + Diphosphate in the cytosol. Hypoxanthine phosphoribosyltransferase (Hypoxanthine) (EC 2.4.2.8), encoded by WP_013435112.1 or WP_041752999.1.
- H2O + IMP → Inosine + Phosphate in the cytosol. 5'-nucleotidase (IMP) (EC 3.1.3.5), encoded by WP_041753410.1.
- Inosine + Phosphate ⇌ Hypoxanthine + Alpha-D-Ribose 1-phosphate in the cytosol. Purine-nucleoside phosphorylase (Inosine) (EC 2.4.2.15), no gene assigned.
- Deoxyinosine + Phosphate ⇌ 2-Deoxy-D-ribose 1-phosphate + Hypoxanthine in the cytosol. Purine-nucleoside phosphorylase (Deoxyinosine) (EC 2.4.2.4), no gene assigned.
- Deoxyguanosine + Phosphate ⇌ 2-Deoxy-D-ribose 1-phosphate + Guanine in the cytosol. Purine-nucleoside phosphorylase (Deoxyguanosine) (EC 2.4.2.4), no gene assigned.
- Guanine + H+ + H2O → Ammonium + Xanthine in the cytosol. Guanine deaminase (EC 3.5.4.3), encoded by WP_049786346.1.
- 5-Phospho-alpha-D-ribose 1-diphosphate + Xanthine → Diphosphate + Xanthosine 5'-phosphate in the cytosol. Xanthine phosphoribosyltransferase (EC 2.4.2.8), encoded by WP_013435112.1.
- Guanine + 5-Phospho-alpha-D-ribose 1-diphosphate → GMP + Diphosphate in the cytosol. Guanine phosphoribosyltransferase (EC 2.4.2.8), encoded by WP_013435112.1 or WP_041752999.1.
- ATP + GMP ⇌ ADP + GDP in the cytosol. Guanylate kinase (GMP:ATP) (EC 2.7.4.8), encoded by WP_013434416.1.
- GMP + H2O → Guanosine + Phosphate in the cytosol. 5'-nucleotidase (GMP) (EC 3.1.3.5), encoded by WP_041753410.1.
- Guanosine + Phosphate ⇌ Guanine + Alpha-D-Ribose 1-phosphate in the cytosol. Purine-nucleoside phosphorylase (Guanosine) (EC 2.4.2.15), no gene assigned.
- Adenosine + Phosphate ⇌ Adenine + Alpha-D-Ribose 1-phosphate in the cytosol. Purine-nucleoside phosphorylase (Adenosine) (EC 2.4.2.1), encoded by WP_013428853.1.
- Adenine + 5-Phospho-alpha-D-ribose 1-diphosphate → AMP + Diphosphate in the cytosol. Adenine phosphoribosyltransferase (EC 2.4.2.8), encoded by WP_013436344.1.
- Phosphate + Uridine ⇌ Alpha-D-Ribose 1-phosphate + Uracil in the cytosol. Pyrimidine-nucleoside phosphorylase (uracil) (EC 2.4.2.3), no gene assigned.
- 5-Phospho-alpha-D-ribose 1-diphosphate + Uracil → Diphosphate + UMP in the cytosol. Uracil phosphoribosyltransferase (EC 2.4.2.9), encoded by WP_013435937.1 or WP_041754449.1.
- H2O + UMP → Phosphate + Uridine in the cytosol. 5'-nucleotidase (UMP) (EC 3.1.3.5), encoded by WP_013436575.1 or WP_041753410.1.
- ATP + UMP ⇌ ADP + UDP in the cytosol. UMP kinase (EC 2.7.4.4), encoded by WP_013434466.1 or WP_013435253.1.
- 2 ATP + H+ → P1,P4-Bis(5'-adenosyl) tetraphosphate + Diphosphate in the cytosol. Ap4A synthetase (EC 2.7.7), encoded by WP_013435714.1.
- P1,P4-Bis(5'-adenosyl) tetraphosphate + H2O → 2 ADP + 2 H+ in the cytosol. Ap4A hydrolase (EC 3.6.1.41), encoded by WP_013436108.1.
- ATP + H+ + H2O → ITP + Ammonium in the cytosol. ATP amine hydrolysis (spontaneous) (EC 3.5.4.18), spontaneous (no gene).
- AMP + ITP ⇌ ADP + IDP in the cytosol. Adentylate kinase (ITP), encoded by WP_013434282.1.
- H2O + ITP → H+ + IDP + Phosphate in the cytosol. Nucleoside-triphosphatase (ITP) (EC 3.6.1.5), encoded by WP_013434496.1.
- H2O + ITP → H+ + IMP + Diphosphate in the cytosol. Nucleoside triphosphate pyrophosphorylase (itp) (EC 3.6.1.8), encoded by WP_013434412.1.
- Cytosine + H+ + H2O → Ammonium + Uracil in the cytosol. Cytosine deaminase (EC 3.5.4.1), encoded by WP_013435606.1 or WP_013435738.1.
- ATP + CMP ⇌ ADP + CDP in the cytosol. Cytidylate kinase (CMP) (EC 2.7.4.25), encoded by WP_013434466.1.
- ATP + CDP ⇌ ADP + CTP in the cytosol. Nucleoside-diphosphate kinase (ATP:CDP) (EC 2.7.4.6), encoded by WP_013434282.1 or WP_041753412.1.
- CTP + H2O → CDP + H+ + Phosphate in the cytosol. Nucleoside-triphosphatase (CTP) (EC 3.6.1.5), encoded by WP_013434496.1.
- CDP + Reduced thioredoxin → DCDP + H2O + Oxidized thioredoxin in the cytosol. Ribonucleoside-diphosphate reductase (CDP) (EC 1.17.4.1), encoded by WP_013435081.1 or (WP_041753002.1 and WP_041754005.1).
- ATP + DCMP ⇌ ADP + DCDP in the cytosol. Cytidylate kinase (dCMP) (EC 2.7.4.25), encoded by WP_013434466.1.
- ATP + DCDP ⇌ ADP + DCTP in the cytosol. Nucleoside-diphosphate kinase (ATP:dCDP) (EC 2.7.4.6), encoded by WP_013434282.1 or WP_041753412.1.
- DCTP + H+ + H2O → DUTP + Ammonium in the cytosol. DCTP deaminase (EC 3.5.4.13), encoded by WP_013434378.1.
- DUTP + H2O → DUMP + H+ + Diphosphate in the cytosol. DUTP diphosphatase (EC 3.6.1.23), encoded by WP_041753076.1.
- DUMP + 5,10-Methylenetetrahydrofolate → 7,8-Dihydrofolate + DTMP in the cytosol. Thymidylate synthase (EC 2.1.1.45), encoded by WP_013434502.1 or WP_041754276.1.
- ATP + DTMP ⇌ ADP + DTDP in the cytosol. DTMP kinase (EC 2.7.4.9), encoded by WP_013435393.1.
- ATP + DTDP ⇌ ADP + DTTP in the cytosol. Nucleoside-diphosphate kinase (ATP:dTDP) (EC 2.7.4.6), encoded by WP_013434282.1 or WP_041753412.1.
- DTMP + H2O → Phosphate + Thymidine in the cytosol. 5'-nucleotidase (dTMP) (EC 3.1.3.89), encoded by WP_041753410.1.
- ATP + Thymidine → ADP + DTMP + H+ in the cytosol. Thymidine kinase (ATP:thymidine) (EC 2.7.1.21), no gene assigned.
- ATP + DUMP ⇌ ADP + DUDP in the cytosol. Uridylate kinase (dUMP) (EC 2.7.4.9), encoded by WP_013435253.1.
- ATP + DUDP ⇌ ADP + DUTP in the cytosol. Nucleoside-diphosphate kinase (ATP:dUDP) (EC 2.7.4.6), encoded by WP_013434282.1 or WP_041753412.1.
- 2 GTP → 2 Diphosphate + Cyclic diguanosine monophosphate in the cytosol. Diguanylate cyclase, encoded by WP_013428876.1 or WP_013433885.1 or WP_013434078.1 or WP_013434992.1 or WP_013435445.1 or WP_013436007.1 or WP_041753997.1.
- GTP + H+ + H2O → Ammonium + XTP in the cytosol. GTP amine hydrolysis (spontaneous), spontaneous (no gene).
- H2O + XTP → H+ + Diphosphate + Xanthosine 5'-phosphate in the cytosol. Nucleoside triphosphate pyrophosphorylase (xtp) (EC 3.6.1.66), encoded by WP_013434412.1.
- H2O + 5-Phosphoguanylyl(3->5)guanosine → 2 GMP + H+ in the cytosol. Linear diguanylate phosphodiesterase, no gene assigned.
- ATP + GDP ⇌ ADP + GTP in the cytosol. Nucleoside-diphosphate kinase (ATP:GDP) (EC 2.7.4.6), encoded by WP_013434282.1 or WP_041753412.1.
- ATP + UDP ⇌ ADP + UTP in the cytosol. Nucleoside-diphosphate kinase (ATP:UDP) (EC 2.7.4.6), encoded by WP_013434282.1 or WP_041753412.1.
- UTP + Flavodoxin (reduced) - obsolete → DUTP + H2O + Flavodoxin (oxidized) - obsolete in the cytosol. Ribonucleoside-triphosphate reductase (UTP) (flavodoxin), no gene assigned.
- ATP + H+ + Nicotinate D-ribonucleotide ⇌ Deamino-NAD+ + Diphosphate in the cytosol. Nicotinate-nucleotide adenylyltransferase (EC 2.7.7.18), encoded by WP_013435942.1.
- DIMP + H2O → Deoxyinosine + Phosphate in the cytosol. 5'-nucleotidase (dIMP), no gene assigned.
- AMP + H2O → Adenosine + Phosphate in the cytosol. 5'-nucleotidase (AMP) (EC 3.1.3.5), encoded by WP_041753410.1.
- Adenosine + H+ + H2O → Inosine + Ammonium in the cytosol. Adenosine deaminase (EC 3.5.4.4), encoded by WP_041753117.1.
- Adenosine + ATP → ADP + AMP + H+ in the cytosol. Adenosine kinase (EC 2.7.1.74), encoded by WP_013434118.1 or WP_013434282.1.
- GTP + H2O → GDP + H+ + Phosphate in the cytosol. Nucleoside-triphosphatase (GTP) (EC 3.6.5.6), encoded by WP_013434496.1.
- GTP + H2O → GMP + H+ + Diphosphate in the cytosol. Nucleoside triphosphate pyrophosphorylase (gtp) (EC 3.6.1.8), encoded by WP_083813415.1.
- ADP + Reduced thioredoxin → DADP + H2O + Oxidized thioredoxin in the cytosol. Ribonucleoside-diphosphate reductase (ADP) (EC 1.17.4.1), encoded by WP_013435081.1 or (WP_041753002.1 and WP_041754005.1).
- ATP + DAMP ⇌ ADP + DADP in the cytosol. Deoxyadenylate kinase (EC 2.7.4.3), encoded by WP_013434282.1 or WP_013436521.1.
- ATP + DADP ⇌ ADP + DATP in the cytosol. Nucleoside-diphosphate kinase (ATP:dADP) (EC 2.7.4.6), encoded by WP_013434282.1 or WP_041753412.1.
- DATP + H2O → DAMP + H+ + Diphosphate in the cytosol. Nucleoside triphosphate pyrophosphorylase (datp) (EC 3.6.1.19), encoded by WP_041753851.1.
- DAMP + H2O → Deoxyadenosine + Phosphate in the cytosol. 5'-nucleotidase (dAMP) (EC 3.1.3.89), encoded by WP_041753410.1.
- Deoxyadenosine + H+ + H2O → Deoxyinosine + Ammonium in the cytosol. Deoxyadenosine deaminase (EC 3.5.4.4), encoded by WP_041753117.1.
- GDP + Reduced thioredoxin → DGDP + H2O + Oxidized thioredoxin in the cytosol. Ribonucleoside-diphosphate reductase (GDP) (EC 1.17.4.1), encoded by WP_013435081.1 or (WP_041753002.1 and WP_041754005.1).
- ATP + DGMP ⇌ ADP + DGDP in the cytosol. Deoxyguanylate kinase (dGMP:ATP) (EC 2.7.4.8), encoded by WP_013434416.1.
- ATP + DGDP ⇌ ADP + DGTP in the cytosol. Nucleoside-diphosphate kinase (ATP:dGDP) (EC 2.7.4.6), encoded by WP_013434282.1 or WP_041753412.1.
- DGTP + H2O → DGMP + H+ + Diphosphate in the cytosol. Nucleoside triphosphate pyrophosphorylase (dgtp) (EC 3.6.1.19), encoded by WP_083813415.1.
- DGMP + H2O → Deoxyguanosine + Phosphate in the cytosol. 5'-nucleotidase (dGMP) (EC 3.1.3.89), encoded by WP_041753410.1.
- DGTP + H2O → Deoxyguanosine + Inorganic triphosphate in the cytosol. Nucleoside triphosphate tripolyhydrolase (EC 3.1.5.1), encoded by WP_083813433.1.
- Reduced thioredoxin + UDP → DUDP + H2O + Oxidized thioredoxin in the cytosol. Ribonucleoside-diphosphate reductase (UDP) (EC 1.17.4.1), encoded by WP_013435081.1 or (WP_041753002.1 and WP_041754005.1).
- GTP + Flavodoxin (reduced) - obsolete → DGTP + H2O + Flavodoxin (oxidized) - obsolete in the cytosol. Ribonucleoside-triphosphate reductase (GTP) (flavodoxin), no gene assigned.

Genes: WP_041753117.1, WP_013436326.1, WP_013434282.1, WP_013433888.1, WP_013434118.1, WP_013436344.1, WP_013434659.1, WP_013436108.1, WP_013435714.1, WP_013435606.1, WP_013435738.1, WP_013434466.1, WP_013436521.1, WP_013434378.1, WP_013434416.1, WP_013428876.1, WP_013433885.1, WP_013434078.1, WP_013434992.1, WP_013435445.1, WP_013436007.1, WP_041753997.1, WP_013435393.1, WP_041753076.1, WP_049786346.1, WP_013435112.1, WP_041752999.1, WP_041753412.1, WP_013435942.1, WP_041753410.1, WP_013436575.1, WP_013434496.1, WP_083813415.1, WP_013434412.1, WP_041753851.1, WP_083813433.1, WP_013428948.1, WP_013428853.1, WP_013435081.1, WP_041753002.1, WP_041754005.1, WP_013434502.1, WP_041754276.1, WP_013435253.1, WP_013435937.1, WP_041754449.1